Organism: Olea europaea
Source: MapMan bin assignment (PLAZA 5.0)

Genes assigned to this bin (1):
- Oeu021758.1

MapMan bin: Photosynthesis > photophosphorylation > chlororespiration > NADH dehydrogenase-like (NDH) complex > assembly and maintenance > assembly factor (CRR1)
Identifier: 1.1.8.1.6.3
Parent bin: Photosynthesis > photophosphorylation > chlororespiration > NADH dehydrogenase-like (NDH) complex > assembly and maintenance
